MapMan bin: Protein homeostasis > ubiquitin-proteasome system > 26S proteasome > 19S regulatory particle > non-ATPase components > regulatory component RPN12
Species: Chara braunii
Database: MapMan bin assignment (PLAZA 5.0)
Identifier: 19.2.5.2.2.11
Parent bin: Protein homeostasis > ubiquitin-proteasome system > 26S proteasome > 19S regulatory particle > non-ATPase components

Genes assigned to this bin (1):
- CBR_g36847
